Pathway: Nicotinate and nicotinamide metabolism - Pulveribacter suum
KEGG pathway melm00760
Organism: Pulveribacter suum (Prokaryotes > Bacteria > Betaproteobacteria > Pulveribacter)
Projected from a reference pathway through KEGG orthologs, so not all of it need apply to this organism.
Class: Metabolism > Metabolism of cofactors and vitamins

[NAD biosynthesis, aspartate => quinolinate => NAD (module M00115, partly present)]
1. L-Aspartate => Iminoaspartate. L-Aspartate + Oxygen <=> Iminoaspartate + Hydrogen peroxide (R00481, EC 1.4.3.16). Catalysed by L-aspartate oxidase: C7H73_04960.
2. Iminoaspartate => Quinolinate. Quinolinate + 2 H2O + Orthophosphate <=> Iminoaspartate + Glycerone phosphate (R04292, EC 2.5.1.72). Catalysed by quinolinate synthase: C7H73_04930.
3. Quinolinate => Nicotinate D-ribonucleotide. Nicotinate D-ribonucleotide + Diphosphate + CO2 <=> Quinolinate + 5-Phospho-alpha-D-ribose 1-diphosphate (R03348, EC 2.4.2.19). Catalysed by nicotinate-nucleotide pyrophosphorylase (carboxylating): C7H73_04925.
4. Nicotinate D-ribonucleotide <=> Deamino-NAD+. ATP + Nicotinate D-ribonucleotide <=> Diphosphate + Deamino-NAD+ (R03005, EC 2.7.7.1). Catalysed by bifunctional NMN adenylyltransferase/nudix hydrolase: C7H73_14350.
5. Deamino-NAD+ => NAD+. ATP + Deamino-NAD+ + L-Glutamine + H2O <=> AMP + Diphosphate + NAD+ + L-Glutamate (R00257, EC 6.3.5.1). Catalysed by NAD+ synthase (glutamine-hydrolysing): C7H73_14345.

[Further reactions]
- Succinate semialdehyde => Succinate. Succinate semialdehyde + NAD+ + H2O <=> Succinate + NADH + H+ (R00713, EC 1.2.1.16). Catalysed by succinate-semialdehyde dehydrogenase / glutarate-semialdehyde dehydrogenase: C7H73_08885, C7H73_12715.
- Succinate semialdehyde => Succinate. Succinate semialdehyde + NADP+ + H2O <=> Succinate + NADPH + H+ (R00714, EC 1.2.1.16, 1.2.1.79). Catalysed by succinate-semialdehyde dehydrogenase / glutarate-semialdehyde dehydrogenase: C7H73_08885, C7H73_12715.
- Nicotinate D-ribonucleotide <=> Nicotinate. Nicotinate D-ribonucleotide + Diphosphate + ADP + Orthophosphate <=> Nicotinate + 5-Phospho-alpha-D-ribose 1-diphosphate + ATP + H2O + H+ (R01724, EC 6.3.4.21). Catalysed by nicotinate phosphoribosyltransferase: pncB (C7H73_07535), pncB (C7H73_14340).
- Nicotinate D-ribonucleotide => Nicotinate D-ribonucleoside. Nicotinate D-ribonucleotide + H2O <=> Nicotinate D-ribonucleoside + Orthophosphate (R03346, EC 3.1.3.5). Catalysed by 5'-nucleotidase: C7H73_14590; 5'/3'-nucleotidase: C7H73_06540.
- Nicotinamide D-ribonucleotide <=> NAD+. ATP + Nicotinamide D-ribonucleotide <=> Diphosphate + NAD+ (R00137, EC 2.7.7.1). Catalysed by bifunctional NMN adenylyltransferase/nudix hydrolase: C7H73_14350.
- NAD+ => NADP+. ATP + NAD+ <=> ADP + NADP+ (R00104, EC 2.7.1.23). Catalysed by NAD+ kinase: C7H73_13495.
- NAD+ => Nicotinamide. NAD+ + Histone N6-acetyl-L-lysine + H2O <=> Nicotinamide + Histone-L-lysine + O-Acetyl-ADP-ribose + H+ (R10633, EC 2.3.1.286). Catalysed by NAD-dependent protein deacetylase/lipoamidase: C7H73_10355.
- NAD+ => Nicotinamide. NAD+ + Protein N6-acetyl-L-lysine + H2O <=> Nicotinamide + Protein lysine + O-Acetyl-ADP-ribose + H+ (R10634, EC 2.3.1.286). Catalysed by NAD-dependent protein deacetylase/lipoamidase: C7H73_10355.
- NAD+ <=> NADP+. NADPH + NAD+ + H+ <=> NADP+ + NADH + H+ (R13176, EC 7.1.1.1). Catalysed by proton-translocating NAD(P)+ transhydrogenase subunit alpha: C7H73_01015, C7H73_01025; proton-translocating NAD(P)+ transhydrogenase subunit beta: C7H73_01010.
- Nicotinamide D-ribonucleotide => Nicotinate D-ribonucleotide. Nicotinamide D-ribonucleotide + H2O <=> Nicotinate D-ribonucleotide + Ammonia (R02322, EC 3.5.1.42). Catalysed by nicotinamide-nucleotide amidase: C7H73_01500.
- Nicotinamide D-ribonucleotide => Nicotinamide-beta-riboside. Nicotinamide D-ribonucleotide + H2O <=> Nicotinamide-beta-riboside + Orthophosphate (R02323, EC 3.1.3.5). Catalysed by 5'-nucleotidase: C7H73_14590; 5'/3'-nucleotidase: C7H73_06540.
